Chromatin organisation > nucleosome remodeling > SWI/SNF chromatin remodeling complexes > plant-specific components
Anthoceros agrestis, MapMan bin assignment (PLAZA 5.0)

Identifier: 12.4.1.3
Parent bin: Chromatin organisation > nucleosome remodeling > SWI/SNF chromatin remodeling complexes
Child terms with annotated genes: Chromatin organisation > nucleosome remodeling > SWI/SNF chromatin remodeling complexes > plant-specific components > component LFR (3); Chromatin organisation > nucleosome remodeling > SWI/SNF chromatin remodeling complexes > plant-specific components > component G2481-1 (1); Chromatin organisation > nucleosome remodeling > SWI/SNF chromatin remodeling complexes > plant-specific components > component DSSP-related (1); Chromatin organisation > nucleosome remodeling > SWI/SNF chromatin remodeling complexes > plant-specific components > component LUH (1)

Chromatin organisation > nucleosome remodeling > SWI/SNF chromatin remodeling complexes > plant-specific components > component LFR (3):
- AagrBONN_evm.TU.Sc2ySwM_117.635
- AagrBONN_evm.TU.Sc2ySwM_344.3391
- AagrBONN_evm.TU.Sc2ySwM_344.4348

Chromatin organisation > nucleosome remodeling > SWI/SNF chromatin remodeling complexes > plant-specific components > component G2481-1 (1):
AagrBONN_evm.TU.Sc2ySwM_369.388

Chromatin organisation > nucleosome remodeling > SWI/SNF chromatin remodeling complexes > plant-specific components > component DSSP-related (1):
- AagrBONN_evm.TU.Sc2ySwM_362.302

Chromatin organisation > nucleosome remodeling > SWI/SNF chromatin remodeling complexes > plant-specific components > component LUH (1):
- AagrBONN_evm.TU.Sc2ySwM_362.1951
